A KEGG organism pathway
Organism: Tupaia chinensis (Chinese tree shrew) (Eukaryotes > Animals > Mammals > Scandentia)
Genes are placed on KEGG's reference pathway by orthology. The organism may not use every step.

## Genes
- NEU1 (102478896): neuraminidase 1 [K01186; EC 3.2.1.18]
- MAN2C1 (102501329): mannosidase alpha class 2C member 1 [K01191; EC 3.2.1.24]
- MANBA (102487821): mannosidase beta [K01192; EC 3.2.1.25]
- GBA1 (102473984): glucosylceramidase beta [K01201; EC 3.2.1.45]
- FUCA2 (102472496): fucosidase, alpha-L- 2, plasma [K01206; EC 3.2.1.51]
- FUCA1 (102492634): fucosidase, alpha-L- 1, tissue [K01206; EC 3.2.1.51]
- ENGASE (102480939): endo-beta-N-acetylglucosaminidase [K01227; EC 3.2.1.96]
- AGA (102499422): aspartylglucosaminidase [K01444; EC 3.5.1.26]
- GLB1 (102468364): galactosidase beta 1 [K12309; EC 3.2.1.23]
- MAN2B1 (102483853): mannosidase alpha class 2B member 1 [K12311; EC 3.2.1.24]
- MAN2B2 (102500315): mannosidase alpha class 2B member 2 [K12312; EC 3.2.1.24]
- NEU2 (102472309): neuraminidase 2 [K12357; EC 3.2.1.18]
- NEU3 (102489148): neuraminidase 3 [K12357; EC 3.2.1.18]
- NEU4 (102493936): neuraminidase 4 [K12357; EC 3.2.1.18]
- HEXB (102482518): hexosaminidase subunit beta [K12373; EC 3.2.1.52]
- HEXA (102498087): hexosaminidase subunit alpha [K12373; EC 3.2.1.52]
- HEXD (102476982): hexosaminidase D [K14459; EC 3.2.1.52]
- 102467827: non-lysosomal glucosylceramidase [K17108; EC 3.2.1.45]

Name of this pathway: Other glycan degradation - Tupaia chinensis (Chinese tree shrew)
KEGG pathway tup00511
Class: Metabolism > Glycan biosynthesis and metabolism
